Lipopolysaccharide Biosynthesis / Recycling in Prevotella pallens ATCC 700821
Subsystem of EMBL GEMs Prevotella pallens ATCC 700821, a genome-scale metabolic model of Prevotella pallens ATCC 700821. It holds 11 reactions and 12 genes.
The model file names no subsystems; reactions are grouped by the subsystem or pathway that their identifiers have in BiGG, VMH, KEGG or MetaCyc, so a group may be only a fragment of its pathway.

- D-Arabinose 5-phosphate + H2O + Phosphoenolpyruvate => 3-Deoxy-D-manno-octulosonate 8-phosphate + Phosphate in the cytosol. 3-deoxy -D-manno-octulosonic -acid 8-phosphate synthase (EC 2.5.1.55), encoded by WP_006044660.1.
- H2O + 3-Deoxy-D-manno-octulosonate 8-phosphate => 3-Deoxy-D-manno-2-octulosonate + Phosphate in the cytosol. 3-deoxy-manno-octulosonate-8-phosphatase (EC 3.1.3.45), encoded by WP_006046308.1.
- CTP + 3-Deoxy-D-manno-2-octulosonate => CMP-3-deoxy-D-manno-octulosonate + Diphosphate in the cytosol. 3-deoxy-manno-octulosonate cytidylyltransferase (EC 2.7.7.38), encoded by WP_040595914.1.
- CMP-3-deoxy-D-manno-octulosonate + 2,3,2'3'-Tetrakis(beta-hydroxymyristoyl)-D-glucosaminyl-1,6-beta-D-glucosamine 1,4'-bisphosphate => CMP + H+ + KDO-lipid IV(A) in the cytosol. 3-deoxy-D-manno-octulosonic acid transferase (EC 2.4.99.12), encoded by WP_006045654.1.
- CMP-3-deoxy-D-manno-octulosonate + KDO-lipid IV(A) => CMP + H+ + KDO(2)-lipid IV(A) in the cytosol. 3-deoxy-D-manno-octulosonic acid transferase (EC 2.4.99.13), encoded by WP_006045654.1.
- (R)-3-Hydroxytetradecanoyl-[acyl-carrier protein] + UDP-N-acetyl-D-glucosamine <=> Acyl carrier protein + UDP-3-O-(3-hydroxytetradecanoyl)-N-acetylglucosamine in the cytosol. UDP-N-acetylglucosamine acyltransferase (EC 2.3.1.129), encoded by WP_006044574.1 or WP_006044790.1 or (DX009_RS00520 and WP_006044790.1).
- H2O + UDP-3-O-(3-hydroxytetradecanoyl)-N-acetylglucosamine => Acetate + UDP-3-O-(3-hydroxytetradecanoyl)-D-glucosamine in the cytosol. UDP-3-O-acetylglucosamine deacetylase (EC 3.5.1.108), encoded by DX009_RS05760.
- (R)-3-Hydroxytetradecanoyl-[acyl-carrier protein] + UDP-3-O-(3-hydroxytetradecanoyl)-D-glucosamine => Acyl carrier protein + H+ + UDP-2,3-bis(3-hydroxytetradecanoyl)glucosamine in the cytosol. UDP-3-O-(3-hydroxymyristoyl)glucosamine acyltransferase (EC 2.3.1.191), encoded by WP_006044792.1.
- 2,3-Bis(3-hydroxytetradecanoyl)-beta-D-glucosaminyl 1-phosphate + UDP-2,3-bis(3-hydroxytetradecanoyl)glucosamine => H+ + Lipid A Disaccharide + UDP in the cytosol. Lipid A disaccaride synthase (EC 2.4.1.182), encoded by WP_006044364.1.
- ATP + Lipid A Disaccharide => ADP + H+ + 2,3,2'3'-Tetrakis(beta-hydroxymyristoyl)-D-glucosaminyl-1,6-beta-D-glucosamine 1,4'-bisphosphate in the cytosol. Tetraacyldisaccharide 4'kinase (EC 2.7.1.130), encoded by WP_006044678.1.
- H2O + UDP-2,3-bis(3-hydroxytetradecanoyl)glucosamine => 2 H+ + 2,3-Bis(3-hydroxytetradecanoyl)-beta-D-glucosaminyl 1-phosphate + UMP in the cytosol. UDP-sugar hydrolase (EC 3.6.1.54), encoded by WP_006043804.1.